One subsystem of Path2Models BMID000000141350, a genome-scale metabolic model of Serratia sp. AS12: 1 reaction and 1 gene.
The model assigns no subsystems; reactions are grouped by the KEGG pathway of their KEGG reaction, so a group may be only a fragment of its pathway. Arrows are two-way because the pipeline did not curate directions.

1. sedoheptulose-7-phosphate:D-glyceraldehyde-3-phosphate glycolaldehydetransferase, EC 2.2.1.-, 2.2.1.1
   sedoheptulose 7-phosphate(2-) + 1-deoxy-1-imino-D-erythrose 4-phosphate ⇌ 3-amino-3-deoxy-D-fructose 6-phosphate + D-ribose 5-phosphate  (intracellular)
   Genes: SerAS12_4161

Subsystem: Biosynthesis of ansamycins